Organism: Homo sapiens

Predicted complexes listed under this subunit:
- [this subunit], SERPINB12 [hu.MAP3]
- [this subunit], ECM1, SBSN, NCCRP1 [hu.MAP]
- FLG, CFAP298, [this subunit], FCSK, KLK5 [hu.MAP2]
- LY6G6C, [this subunit], PCDH20, CCDC51, PCDH18 [hu.MAP2]
- ARG1, FLG, TGM3, [this subunit], ECM1, FLG2, SBSN, NCCRP1, POF1B [hu.MAP]

Subunit: CDSN